Transport, extracellular in Tetrasphaera elongata Lp2
Subsystem of EMBL GEMs Tetrasphaera elongata Lp2, a genome-scale metabolic model of Tetrasphaera elongata Lp2. It holds 32 reactions and 18 genes.
The model file names no subsystems; reactions are grouped by the subsystem or pathway that their identifiers have in BiGG, VMH, KEGG or MetaCyc, so a group may be only a fragment of its pathway.

- Acetaldehyde [extracellular space] <=> Acetaldehyde [cytosol]. Acetaldehyde reversible transport, spontaneous (no gene).
- N-Acetylneuraminate [extracellular space] + H+ [extracellular space] => N-Acetylneuraminate [cytosol] + H+ [cytosol]. N-acetylneuraminate proton symport, no gene assigned.
- L-Arginine [extracellular space] + H+ [extracellular space] => L-Arginine [cytosol] + H+ [cytosol]. L arganine reversible transport via proton symport, encoded by WP_010851108.1.
- L-Arginine [extracellular space] <=> L-Arginine [cytosol]. ARGtiDF, encoded by WP_010850708.1.
- Benzoate [extracellular space] <=> Benzoate [cytosol]. Benzoate transport (diffusion), spontaneous (no gene).
- Choline [extracellular space] + H+ [extracellular space] <=> Choline [cytosol] + H+ [cytosol]. Choline transport via proton symport, no gene assigned.
- CO2 [extracellular space] <=> CO2 [cytosol]. CO2 transporter via diffusion, spontaneous (no gene).
- Deoxyadenosine [extracellular space] + H+ [extracellular space] => Deoxyadenosine [cytosol] + H+ [cytosol]. Deoxyadenosine transport in via proton symport, encoded by WP_010850564.1.
- H+ [extracellular space] + D-Lactate [extracellular space] <=> H+ [cytosol] + D-Lactate [cytosol]. D lactate transport via proton symport, encoded by WP_010850073.1.
- ATP [cytosol] + H2O [cytosol] + Deoxyribose [extracellular space] => ADP [cytosol] + H+ [cytosol] + Phosphate [cytosol] + Deoxyribose [cytosol]. Deoxyribose transport via ABC system, no gene assigned.
- Glycolate [extracellular space] + H+ [extracellular space] <=> Glycolate [cytosol] + H+ [cytosol]. Glycolate transport via proton symport, reversible, encoded by WP_010850073.1.
- Glycerol [cytosol] <=> Glycerol [extracellular space]. Glycerol transport via channel, encoded by WP_010850097.1.
- Guanosine [extracellular space] + H+ [extracellular space] => Guanosine [cytosol] + H+ [cytosol]. Guanosine transport in via proton symport, encoded by WP_010850564.1.
- Guanine [extracellular space] + H+ [extracellular space] => Guanine [cytosol] + H+ [cytosol]. Guanine reversible transport via proton symport, encoded by WP_010851978.1.
- H2O [extracellular space] <=> H2O [cytosol]. H2O transport via diffusion, encoded by WP_010849298.1 (can also be spontaneous).
- Hydrogen sulfide [extracellular space] <=> Hydrogen sulfide [cytosol]. H2St, spontaneous (no gene).
- H+ [extracellular space] + Hypoxanthine [extracellular space] => H+ [cytosol] + Hypoxanthine [cytosol]. Hypoxanthine reversible transport via proton symport, encoded by WP_010851978.1.
- H+ [extracellular space] + Potassium [extracellular space] => H+ [cytosol] + Potassium [cytosol]. Potassium reversible transport  via proton symport, encoded by WP_040753586.1.
- H+ [extracellular space] + L-Lactate [extracellular space] <=> H+ [cytosol] + L-Lactate [cytosol]. L lactate reversible transport via proton symport, encoded by WP_010850073.1.
- L-Lysine [extracellular space] <=> L-Lysine [cytosol]. LYStiDF, encoded by WP_010850708.1.
- H+ [extracellular space] + Melibiose [extracellular space] => H+ [cytosol] + Melibiose [cytosol]. Melibiose transport in via symport, encoded by WP_010851880.1.
- Sodium [cytosol] + H+ [extracellular space] => H+ [cytosol] + Sodium [extracellular space]. Sodium proton antiporter  HNA is 11, encoded by WP_010849119.1 or WP_010850329.1 or WP_010850330.1 or WP_010850331.1 or WP_010850493.1.
- Ammonium [extracellular space] <=> Ammonium [cytosol]. Ammonia reversible transport, encoded by WP_010851966.1 (can also be spontaneous).
- O2 [extracellular space] <=> O2 [cytosol]. O2 transport  diffusion, spontaneous (no gene).
- Ornithine [extracellular space] <=> Ornithine [cytosol]. Ornithine transport via diffusion, encoded by WP_010850708.1.
- H+ [extracellular space] + Phosphate [extracellular space] <=> H+ [cytosol] + Phosphate [cytosol]. Phosphate reversible transport via symport, encoded by WP_010851802.1.
- H+ [extracellular space] + (R)-Pantothenate [extracellular space] <=> H+ [cytosol] + (R)-Pantothenate [cytosol]. Pantothenate reversible transport via proton symport, encoded by WP_010850319.1.
- Pyridoxine [extracellular space] <=> Pyridoxine [cytosol]. Pyridoxine transport via diffusion, no gene assigned.
- Spermidine [cytosol] + H+ [extracellular space] => H+ [cytosol] + Spermidine [extracellular space]. Spermidine transport out via proton antiport, encoded by WP_010850928.1.
- H+ [extracellular space] + Thiamin [extracellular space] => H+ [cytosol] + Thiamin [cytosol]. Thiamine transport in via proton symport, no gene assigned.
- Xanthine [extracellular space] <=> Xanthine [cytosol]. Xanthine reversible transport, no gene assigned.
- H+ [extracellular space] + Xanthosine [extracellular space] <=> H+ [cytosol] + Xanthosine [cytosol]. Xanthosine transport in via proton symport, encoded by WP_010850564.1.

Genes: WP_010851108.1, WP_010850708.1, WP_010850564.1, WP_010850073.1, WP_010850097.1, WP_010851978.1, WP_010849298.1, WP_040753586.1, WP_010851880.1, WP_010849119.1, WP_010850329.1, WP_010850330.1, WP_010850331.1, WP_010850493.1, WP_010851966.1, WP_010851802.1, WP_010850319.1, WP_010850928.1